One subsystem of Path2Models BMID000000141588, a genome-scale metabolic model of Meyerozyma guilliermondii (strain ATCC 6260 / CBS 566 / DSM 6381 / JCM 1539 / NBRC 10279 / NRRL Y-324): 43 reactions and 35 genes.
The model assigns no subsystems; reactions are grouped by the KEGG pathway of their KEGG reaction, so a group may be only a fragment of its pathway. Arrows are two-way because the pipeline did not curate directions.

- L-argininium(1+) + fumarate(2-) ⇌ (N(omega)-L-arginino)succinate(1-) in the intracellular. 2-(Nomega-L-arginino)succinate arginine-lyase (fumarate-forming) (EC 4.3.2.1), encoded by ARG4 [PGUG_05628].
- H(+) + diphosphate(3-) + AMP + (N(omega)-L-arginino)succinate(1-) ⇌ L-citrulline zwitterion + ATP + L-aspartate(1-) in the intracellular. L-Citrulline:L-aspartate ligase (AMP-forming) (EC 6.3.4.5), encoded by ARG1 [PGUG_00055].
- H(+) + L-citrulline zwitterion + phosphate ⇌ L-ornithinium(1+) + carbamoyl phosphate(2-) in the intracellular. Carbamoyl-phosphate:L-ornithine carbamoyltransferase (EC 2.1.3.3), encoded by ARG3 [PGUG_02052].
- H2O + L-argininium(1+) ⇌ L-ornithinium(1+) + urea in the intracellular. L-Arginine amidinohydrolase (EC 3.5.3.1), encoded by CAR1 [PGUG_03068].
- L-ornithinium(1+) + N-acetyl-L-glutamate(2-) ⇌ N(2)-acetyl-L-ornithine zwitterion + L-glutamate in the intracellular. N2-Acetyl-L-ornithine:L-glutamate N-acetyltransferase (EC 2.3.1.35), encoded by ECM42 [PGUG_00255].
- 2-oxoglutarate + N(2)-acetyl-L-ornithine zwitterion ⇌ 2-acetamido-5-oxopentanoate + L-glutamate in the intracellular. N2-Acetyl-L-ornithine:2-oxoglutarate aminotransferase (EC 2.6.1.11), encoded by ARG8 [PGUG_03768].
- H(+) + N-acetyl-L-gamma-glutamyl phosphate(3-) + NADPH ⇌ 2-acetamido-5-oxopentanoate + NADP(+) + phosphate in the intracellular. N-acetyl-L-glutamate-5-semialdehyde:NADP+ 5-oxidoreductase (phosphrylating) (EC 1.2.1.38), encoded by ARG5,6 [PGUG_01843].
- H2O + NADP(+) + L-glutamate ⇌ H(+) + NH4(+) + 2-oxoglutarate + NADPH in the intracellular. L-Glutamate:NADP+ oxidoreductase (deaminating) (EC 1.4.1.13, 1.4.1.2, 1.4.1.3, 1.4.1.4), encoded by GDH3 [PGUG_03895] or AAT22 [PGUG_02577] or GDH2 [PGUG_03730] or GLT1 [PGUG_04458].
- H2O + NAD(+) + L-glutamate ⇌ H(+) + NADH(2-) + NH4(+) + 2-oxoglutarate in the intracellular. L-glutamate:NAD+ oxidoreductase (deaminating) (EC 1.4.1.2, 1.4.1.3, 1.4.1.4), encoded by GDH2 [PGUG_03730] or GDH3 [PGUG_03895] or AAT22 [PGUG_02577] or GLT1 [PGUG_04458].
- L-ornithinium(1+) + 2-oxoglutarate ⇌ L-glutamic 5-semialdehyde zwitterion + L-glutamate in the intracellular. L-Ornithine:2-oxo-acid aminotransferase (EC 2.6.1.13), encoded by CAR2 [PGUG_01375].
- H2O + L-glutamic 5-semialdehyde zwitterion + NAD(+) ⇌ 2 H(+) + NADH(2-) + L-glutamate in the intracellular. L-Glutamate 5-semialdehyde:NAD+ oxidoreductase (EC 1.5.1.12), encoded by PUT2 [PGUG_03032].
- H(+) + L-glutamine zwitterion + ADP + phosphate ⇌ NH4(+) + ATP + L-glutamate in the intracellular. L-Glutamate:ammonia ligase (ADP-forming) (EC 6.3.1.2), encoded by GLN1 [PGUG_01083].
- 2 H2O + (S)-1-pyrroline-5-carboxylate + NAD(+) ⇌ H(+) + NADH(2-) + L-glutamate in the intracellular. (S)-1-pyrroline-5-carboxylate:NAD+ oxidoreductase (EC 1.5.1.-, 1.5.1.12), encoded by PUT2 [PGUG_03032].
- 2 H2O + (S)-1-pyrroline-5-carboxylate + NADP(+) ⇌ H(+) + NADPH + L-glutamate in the intracellular. (S)-1-pyrroline-5-carboxylate:NADP+ oxidoreductase (EC 1.5.1.12), encoded by PUT2 [PGUG_03032].
- H(+) + CoA + N-acetyl-L-glutamate(2-) ⇌ acetyl-CoA(4-) + L-glutamate in the intracellular. acetyl-CoA:L-glutamate N-acetyltransferase (EC 2.1.4.1, 2.3.1.1), encoded by ARG2 [PGUG_00193] or ECM42 [PGUG_00255].
- 2-oxoglutarate + 4-hydroxy-L-glutamate(1-) ⇌ L-glutamate + D-4-hydroxy-2-oxoglutarate in the intracellular. L-erythro-4-hydroxyglutamate:2-oxoglutarate aminotransferase (EC 2.6.1.1, 2.6.1.23), encoded by AAT22 [PGUG_02577] or AAT21 [PGUG_03485] or AAT1 [PGUG_05294].
- 4-hydroxy-L-glutamate(1-) + oxaloacetate ⇌ D-4-hydroxy-2-oxoglutarate + D-aspartate(1-) in the intracellular. D-Aspartate:2-oxoglutarate aminotransferase (EC 2.6.1.21), encoded by AAT22 [PGUG_02577] or AAT21 [PGUG_03485] or AAT1 [PGUG_05294].
- ATP + L-glutamate ⇌ L-gamma-glutamyl phosphate(2-) + ADP in the intracellular. ATP:L-glutamate 5-phosphotransferase (EC 2.7.2.11), encoded by PRO1 [PGUG_01119].
- H(+) + L-gamma-glutamyl phosphate(2-) + NADPH ⇌ L-glutamic 5-semialdehyde zwitterion + NADP(+) + phosphate in the intracellular. L-glutamate-5-semialdehyde:NADP+ 5-oxidoreductase (phosphorylating) (EC 1.2.1.41), encoded by PRO2 [PGUG_02249].
- 2 H(+) + (S)-1-pyrroline-5-carboxylate + NADPH ⇌ L-proline + NADP(+) in the intracellular. L-Proline:NADP+ 5-oxidoreductase (EC 1.5.1.2), encoded by PRO3 [PGUG_01382] or PUT1 [PGUG_01270].
- H(+) + H(+) + NADPH + 1-pyrroline-3-hydroxy-5-carboxylate ⇌ NADP(+) + trans-4-hydroxy-L-proline zwitterion in the intracellular. trans-4-Hydroxy-L-proline:NADP+ 5-oxidoreductase (EC 1.5.1.12, 1.5.1.2), encoded by PRO3 [PGUG_01382].
- H(+) + H(+) + NADH(2-) + 1-pyrroline-3-hydroxy-5-carboxylate ⇌ NAD(+) + trans-4-hydroxy-L-proline zwitterion in the intracellular. trans-4-Hydroxy-L-proline:NAD+ 5-oxidoreductase (EC 1.5.1.12, 1.5.1.2), encoded by PRO3 [PGUG_01382].
- H(+) + FADH2 + 1-pyrroline-3-hydroxy-5-carboxylate ⇌ trans-4-hydroxy-L-proline zwitterion + FAD in the intracellular. trans-4-Hydroxy-L-proline:(acceptor) oxidoreductase (EC 1.5.-.-, 1.5.1.12, 1.5.99.8), encoded by PRO3 [PGUG_01382].
- H(+) + H(+) + NADH(2-) + (S)-1-pyrroline-5-carboxylate ⇌ L-proline + NAD(+) in the intracellular. L-Proline:NAD+ 5-oxidoreductase (EC 1.5.1.2, 1.5.99.8), encoded by PRO3 [PGUG_01382] or PUT1 [PGUG_01270].
- 2 H2O + NAD(+) + 1-pyrroline-3-hydroxy-5-carboxylate ⇌ H(+) + NADH(2-) + 4-hydroxy-L-glutamate(1-) in the intracellular. L-1-Pyrroline-3-hydroxy-5-carboxylate:NAD+ oxidoreductase (EC 1.5.1.-, 1.5.1.12), encoded by PUT2 [PGUG_03032].
- 2 H2O + NADP(+) + 1-pyrroline-3-hydroxy-5-carboxylate ⇌ H(+) + 4-hydroxy-L-glutamate(1-) + NADPH in the intracellular. L-1-Pyrroline-3-hydroxy-5-carboxylate:NADP+ oxidoreductase (EC 1.5.1.12), encoded by PUT2 [PGUG_03032].
- H2O + L-4-hydroxyglutamate semialdehyde + NAD(+) ⇌ 2 H(+) + NADH(2-) + 4-hydroxy-L-glutamate(1-) in the intracellular. L-erythro-4-Hydroxyglutamate:NAD+ oxidoreductase (EC 1.5.1.12, 1.5.99.8), encoded by PUT2 [PGUG_03032] or PUT1 [PGUG_01270].
- H2O + 4-ammoniobutanal + NAD(+) ⇌ 2 H(+) + NADH(2-) + 4-aminobutanoate in the intracellular. 4-aminobutanal:NAD+ 1-oxidoreductase (EC 1.2.1.-, 1.2.1.19, 1.2.1.3), encoded by PGUG_02417 or PGUG_02735 or ALD5 [PGUG_03008] or PGUG_05452.
- H2O + 4-ammoniobutanal + NADP(+) ⇌ 2 H(+) + 4-aminobutanoate + NADPH in the intracellular. 4-Aminobutyraldehyde:NAD+ oxidoreductase (EC 1.2.1.3), encoded by PGUG_02417 or PGUG_02735 or ALD5 [PGUG_03008] or PGUG_05452.
- 2 H(+) + NADH(2-) + 4-acetamidobutanoate ⇌ 4-acetamidobutanal + H2O + NAD(+) in the intracellular. N4-Acetylaminobutanal:NAD+ oxidoreductase (EC 1.2.1.3), encoded by PGUG_02417 or PGUG_02735 or ALD5 [PGUG_03008] or PGUG_05452.
- H(+) + AH2 + (S)-1-pyrroline-5-carboxylate ⇌ L-proline + an oxidized electron acceptor in the intracellular. L-proline:(acceptor) oxidoreductase (EC 1.5.99.8), encoded by PUT1 [PGUG_01270] or PRO3 [PGUG_01382].
- H2O + L-glutamine zwitterion ⇌ NH4(+) + L-glutamate in the intracellular. L-Glutamine amidohydrolase (EC 1.4.1.13, 1.4.7.1, 3.5.1.2, 3.5.1.38, 4.3.3.6, 6.3.5.4, 6.3.5.5), encoded by GLN1 [PGUG_01083].
- H2O + 4-guanidiniumylbutanamide(1+) ⇌ 4-guanidinobutanoic acid zwitterion + NH4(+) in the intracellular. 4-Guanidinobutanamide amidohydrolase (EC 3.5.1.4), encoded by PGUG_00823 or PGUG_05637 or PGUG_05814.
- H(+) + creatinine + H2O ⇌ NH4(+) + N-methylhydantoin in the intracellular. Creatinine iminohydrolase (EC 3.5.4.1, 3.5.4.21), encoded by FCA1 [PGUG_03797].
- H2O + N(2)-acetyl-L-ornithine zwitterion ⇌ L-ornithinium(1+) + acetate in the intracellular. N2-Acetyl-L-ornithine amidohydrolase (EC 3.5.1.14, 3.5.1.16), encoded by ECM42 [PGUG_00255].
- H(+) + L-ornithinium(1+) ⇌ putrescine + CO(2) in the intracellular. L-ornithine carboxy-lyase (putrescine-forming) (EC 4.1.1.17), encoded by SPE1 [PGUG_04702].
- H(+) + S-adenosyl-L-methionine ⇌ CO(2) + S-adenosylmethioninaminium in the intracellular. S-adenosyl-L-methionine carboxy-lyase [(5-deoxy-5-adenosyl)(3-aminopropyl)methylsulfonium-forming] (EC 4.1.1.50), encoded by SPE2 [PGUG_05701].
- H(+) + spermidine(3+) + 5'-S-methyl-5'-thioadenosine ⇌ putrescine + S-adenosylmethioninaminium in the intracellular. S-adenosylmethioninamine:putrescine 3-aminopropyltransferase (EC 2.5.1.16), encoded by SPE3 [PGUG_05047].
- H(+) + 5'-S-methyl-5'-thioadenosine + spermine(4+) ⇌ spermidine(3+) + S-adenosylmethioninaminium in the intracellular. S-adenosylmethioninamine:spermidine 3-aminopropyltransferase (EC 2.5.1.16, 2.5.1.22), encoded by SPE3 [PGUG_05047].
- H2O + agmatinium(2+) ⇌ urea + putrescine in the intracellular. Agmatine amidinohydrolase (EC 3.5.3.11), encoded by AFP99 [PGUG_01690] or PGUG_05660.
- ATP + N-acetyl-L-glutamate(2-) ⇌ N-acetyl-L-gamma-glutamyl phosphate(3-) + ADP in the intracellular. ATP:N-acetyl-L-glutamate 5-phosphotransferase (EC 2.7.2.8), encoded by ARG5,6 [PGUG_01843].
- H(+) + hydrogen peroxide + 1-pyrroline-2-carboxylate ⇌ dioxygen + D-proline zwitterion in the intracellular. D-Proline:oxygen oxidoreductase (EC 1.4.3.3), encoded by DAO1 [PGUG_00766].
- H(+) + 4-hydroxy-1-pyrroline-2-carboxylate + hydrogen peroxide ⇌ cis-4-hydroxy-D-proline zwitterion + dioxygen in the intracellular. cis-4-Hydroxy-D-proline:oxygen oxidoreductase (deaminating) (EC 1.4.3.3), encoded by DAO1 [PGUG_00766].

Subsystem: Arginine and proline metabolism